One subsystem of Gut microbiome atlas model msp_1039, a genome-scale metabolic model of unclassified Ruminococcaceae (metagenomic species pangenome msp_1039): 14 reactions.
The model file names no subsystems; reactions are grouped by the subsystem or pathway that their identifiers have in BiGG, VMH, KEGG or MetaCyc, so a group may be only a fragment of its pathway.

reaction | equation | compartment | EC | gene rule | PMID
Hexosaminidase | H2O + Chitobiose -> 2 N-Acetyl-D-glucosamine | cytosol | 3.2.1.52 | - | -
Protein-N(pai)-phosphohistidine:sugar N(pai)-phosphotransferase | H+ + N-Acetyl-D-glucosamine + Protein N-pros-phosphohistidine -> N-Acetyl-D-glucosamine 6-phosphate + Protein histidine | cytosol | 2.7.1.69 | - | -
N-Acetyl-D-glucosamine-6-phosphate amidohydrolase | H2O + N-Acetyl-D-glucosamine 6-phosphate -> Acetate + D-Glucosamine phosphate | cytosol | 3.5.1.25 | - | -
D-Glucosamine-6-phosphate ketol-isomerase(deaminating) | H2O + D-Glucosamine phosphate <-> NH3 + D-fructose-6-phosphate | cytosol | 3.5.99.6 | - | -
D-Glucosamine 1-phosphate 1,6-phosphomutase | D-Glucosamine1-phosphate <-> D-Glucosamine phosphate | cytosol | 5.4.2.10, 5.4.2.2 | - | -
Protein-N(pai)-phosphohistidine:sugar N(pai)-phosphotransferase | N-Acetylmuramate + Protein N-pros-phosphohistidine <-> Protein histidine + MurNAc 6-phosphate | cytosol | 2.7.1.69 | - | -
N-acetylmuramate 6-phosphate hydrolase | H2O + MurNAc 6-phosphate -> D-Lactate + N-Acetyl-D-glucosamine 6-phosphate | cytosol | 4.2.1.126 | - | -
CTP:N-acylneuraminate cytidylyltransferase | CTP + Neu5Ac -> PPi + CMP-N-acetylneuraminate | cytosol | 2.7.7.43 | - | -
CTP:N-acylneuraminate cytidylyltransferase | CTP + NeuNGc -> PPi + CMP-NeuNGc | cytosol | 2.7.7.43 | - | -
Acetyl-CoA:D-glucosamine-1-phosphate N-acetyltransferase | Acetyl-CoA + D-Glucosamine1-phosphate -> CoA + H+ + N-Acetyl-D-glucosamine1-phosphate | cytosol | 2.3.1.157, 2.3.1.4 | - | -
UTP:N-acetyl-alpha-D-glucosamine-1-phosphate uridylyltransferase | UTP + N-Acetyl-D-glucosamine1-phosphate <-> PPi + UDP-N-acetylglucosamine | cytosol | 2.7.7.23 | - | -
Phosphoenolpyruvate:UDP-N-acetyl-D-glucosamine | UDP-N-acetylglucosamine + Phosphoenolpyruvate <-> Phosphate + H+ + UDP-N-acetylglucosamine enolpyruvate | cytosol | 2.5.1.7 | - | -
UDP-N-acetylmuramate:NADP+ oxidoreductase | NADH + H+ + UDP-N-acetylglucosamine enolpyruvate -> NAD + UDP-MurNAc | cytosol | 1.1.1.158 | - | -
UDP-N-acetylmuramate:NADP+ oxidoreductase | NADPH + H+ + UDP-N-acetylglucosamine enolpyruvate -> NADP + UDP-MurNAc | cytosol | 1.1.1.158 | - | -

Subsystem: Amino sugar and nucleotide sugar metabolism